AGORA2 Helicobacter bilis WiWa, a genome-scale metabolic model of Helicobacter bilis WiWa: subsystems with one or two reactions
Reactions are grouped by the subsystem they have in other AGORA2 strains.

Ascorbate and aldarate metabolism
1. 2-Dehydro-3-deoxy-L-arabinonate hydro-lyase, EC 4.2.1.43
   2-Dehydro-3-deoxy-L-pentonate => 2,5-Dioxopentanoate + H2O  (cytoplasm)
   Genes: gmd or C826_RS09370
2. galactarate dehydratase, EC 4.2.1.42
   D-Galactarate => 5-Dehydro-4-deoxy-D-glucarate + H2O  (cytoplasm)
   Genes: rfbB or C826_RS07335 or M1L96_RS01060

Butanoate metabolism
1. 2-hydroxyglutarate dehydrogenase, EC 1.1.99.2
   2-Oxoglutarate + H+ + NADH <=> 2-hydroxyglutarate + NAD+  (cytoplasm)
   Genes: serA
2. (R)-3-Hydroxybutanoate:NAD+ oxidoreductase, EC 1.1.1.30
   (R)-3-hydroxybutyrate + NAD+ <=> Acetoacetate + H+ + NADH  (cytoplasm)
   Genes: C826_RS01985 or M1L96_RS12360

Plant polysaccharide degradation
1. UDP-apiose:apigenin 7-O-beta-D-glucoside 2-O-beta-D-apiofuranosyltransferase
   Apigenin 7-O-beta-D-glucoside + UDP-apiose <=> Apigenin 7-O-[beta-D-apiosyl-(1->2)-beta-D-glucoside] + H+ + UDP  (cytoplasm)
   Genes: C826_RS01900

Nucleotide salvage pathway
1. Adenine Phosphoribosyltransferase, EC 2.4.2.7, 2.4.2.8
   Adenine + 5-Phospho-alpha-D-ribose 1-diphosphate => AMP + Diphosphate  (cytoplasm)
   Genes: C826_RS07655 or WP_004087344.1

Phosphonate and phosphinate metabolism
1. 2 aminoethylphosphonate pyruvate transaminase, EC 2.6.1.37
   (2-Aminoethyl)phosphonate + Pyruvate => L-alanine + Phosphonoacetaldehyde  (cytoplasm)
   Genes: C826_RS07620
2. Phosphonoacetate phosphonohydrolase
   H2O + Phosphonoacetate <=> Acetate + phosphate  (cytoplasm)
   Genes: M1L96_RS07805

Atrazine degradation
1. biuret amidohydrolase
   Biuret + H2O <=> Allophanate + Ammonium  (cytoplasm)
   Genes: def or C826_RS08675
2. Biuret amidohydrolase
   Biuret + H2O + H+ <=> CO2 + Ammonium + Urea  (cytoplasm)
   Genes: C826_RS08675 or def

Transport, extracellular
1. Benzamide diffusion extracellular to periplasm
   Benzamide [extracellular] <=> Benzamide [periplasm]

C5-branched dibasic acid metabolism
1. (3S)-citryl-CoA oxaloacetate-lyase (acetyl-CoA-forming)
   (3S)-Citryl-CoA <=> Acetyl-CoA + H+ + Oxaloacetate  (cytoplasm)
   Genes: C826_RS06340 or WP_051053858.1 or C826_RS10115

Toluene degradation
1. 4-Carboxymethyl-4-methylbut-2-en-1,4-olide methylmutase
   4-Methylmuconolactone <=> 3-Methylmuconolactone  (cytoplasm)
   Genes: purE

Squalene and cholesterol synthesis
1. Diphosphomevalonate Decarboxylase, Cytosol
   (R)-5-Diphosphomevalonate + ATP => ADP + CO2 + Isopentenyl diphosphate + phosphate  (cytoplasm)
   Genes: hemE
2. (2E,6E)-farnesyl-diphosphate diphosphate-lyase(alpha-farnesene-forming)
   Farnesyl diphosphate <=> alpha-Farnesene + Diphosphate  (cytoplasm)
   Genes: C826_RS03060 or aroC

tRNA Charging
1. glutamyl-tRNA reductase, EC 1.2.1.70
   L-Glutamyl-tRNA(Glu) + H+ + NADPH => L-Glutamate 1-semialdehyde + NADP+ + tRNA (Glu)  (cytoplasm)
   Genes: WP_004084154.1 or C826_RS00955
2. Glutamyl-tRNA synthetase, EC 6.1.1.17
   ATP + L-glutamate + tRNA (Glu) => AMP + L-Glutamyl-tRNA(Glu) + Diphosphate  (cytoplasm)
   Genes: C826_RS00870

Geraniol degradation
1. geranial:NAD+ oxidoreductase
   H2O + NAD+ + trans-Citral <=> Geranic acid + 2 H+ + NADH  (cytoplasm)
   Genes: C826_RS00575 or M1L96_RS01300

Biosynthesis of siderophore group nonribosomal peptides
1. isochorismatase, EC 3.3.2.1
   H2O + Isochorismate => 2,3-Dihydro-2,3-dihydroxybenzoate + Pyruvate  (cytoplasm)
   Genes: C826_RS06740

Taurine and hypotaurine metabolism
1. 3-Sulfoalanine Carboxy-Lyase, EC 4.1.1.15, 4.1.1.29
   L-cysteate(1-) + H+ => CO2 + Taurine  (cytoplasm)
   Genes: C826_RS01470 or speA
2. L-arginine:taurine amidinotransferase
   L-arginine + Taurine <=> Ornithine + Taurocyamine  (cytoplasm)
   Genes: M1L96_RS09420 or C826_RS03735

Histone phosphorylation
1. [Protein]-L-serine epimerase
   Protein serine <=> [Protein]-D-serine  (cytoplasm)
   Genes: murI or C826_RS10520

Limonene and pinene degradation
1. cis-2-Methyl-5-isopropylhexa-2,5-dienal dehydrogenase
   cis-2-Methyl-5-isopropylhexa-2,5-dienal + H2O + NAD+ <=> cis-2-Methyl-5-isopropylhexa-2,5-dienoic acid + 2 H+ + NADH  (cytoplasm)
   Genes: C826_RS00575 or M1L96_RS01300
2. trans-2-Methyl-5-isopropylhexa-2,5-dienal dehydrogenase
   H2O + NAD+ + trans-2-Methyl-5-isopropylhexa-2,5-dienal <=> 2 H+ + NADH + trans-2-Methyl-5-isopropylhexa-2,5-dienoic acid  (cytoplasm)
   Genes: C826_RS00575 or M1L96_RS01300

Naphthalene degradation
1. Spore photoproduct lyase (EC 4.1.99.-)
   2-Methylnaphthalene + Fumarate => Naphthyl-2-methyl-succinic acid  (cytoplasm)
   Genes: M1L96_RS10550

Cyanoamino acid metabolism
1. (Z)-phenylacetaldehyde-oxime hydro-lyase
   (Z)-Phenylacetaldehyde oxime <=> Benzyl cyanide + H2O  (cytoplasm)
   Genes: alr or C826_RS00400

Oxidative phosphorylation
1. Inorganic Diphosphatase, EC 3.6.1.1
   H2O + Diphosphate => H+ + 2 phosphate  (cytoplasm)
   Genes: ppa or C826_RS09130

Vitamin A metabolism
1. Retinol Dehydrogenase (All-Trans), EC 1.1.1.1, 1.1.1.105
   NAD+ + All-trans-Retinol <=> H+ + NADH + All-trans-Retinal  (cytoplasm)
   Genes: WP_034567279.1 or C826_RS12325 or C826_RS07025
2. Retinol Isomerase (11-Cis), EC 5.2.1.7
   All-trans-Retinol <=> 11-cis-retinol  (cytoplasm)
   Genes: M1L96_RS03275

Carbon fixation in photosynthetic organisms
1. Sedoheptulose 1,7-bisphosphate 1-phosphohydrolase
   H2O + Sedoheptulose 1,7-bisphosphate => phosphate + Sedoheptulose 7-phosphate  (cytoplasm)
   Genes: C826_RS09355

Isoquinoline alkaloid biosynthesis
1. S-Adenosyl-L-methionine:5-hydroxyfuranocoumarin O-methyltransferase
   5-Hydroxyxanthotoxin + S-Adenosyl-L-methionine <=> S-Adenosyl-L-homocysteine + 5,8-Dimethoxypsoralen + H+  (cytoplasm)
   Genes: M1L96_RS09120
2. S-Adenosyl-L-methionine:unsaturated-phospholipid methyltransferase
   S-Adenosyl-L-methionine + Phospholipid olefinic fatty acid <=> S-Adenosyl-L-homocysteine + H+ + Phospholipid methylene fatty acid  (cytoplasm)
   Genes: C826_RS08735

Others
1. Trimetaphosphate hydrolase
   H2O + Trimetaphosphate <=> H+ + triphosphate(5-)  (cytoplasm)
   Genes: WP_004086650.1
2. Peptide-methionine thioredoxin-disulfide S-oxidoreductase
   H2O + Peptide-L-methionine + Oxidized thioredoxin <=> Peptide-L-methionine (R)-S-oxide + Reduced thioredoxin  (cytoplasm)
   Genes: C826_RS07070

Bile acid synthesis
1. Alcohol Dehydrogenase Bile Acid Biosynthesis
   NAD+ + 5beta-cholestane-3alpha,7alpha,26-triol <=> H+ + NADH + 3alpha,7alpha-dihydroxy-5beta-cholestan-26-al  (cytoplasm)
   Genes: C826_RS07025 or C826_RS12325 or WP_034567279.1